Organism: Glossina austeni. Proteins placed by automatic annotation (unreviewed entries).

Sub-pathway: L-threonine from L-aspartate
Step 1 of 5: aspartate kinase (EC 2.7.2.4). Genes: GAUT039694 (A0A1A9VK98)
  L-aspartate + ATP = 4-phospho-L-aspartate + ADP [RHEA:23776]
Step 2 of 5: aspartate-semialdehyde dehydrogenase (EC 1.2.1.11). Genes: GAUT039553 (A0A1A9VJW6)
  L-aspartate 4-semialdehyde + phosphate + NADP(+) = 4-phospho-L-aspartate + NADPH + H(+) [RHEA:24284]

Pathway: L-threonine biosynthesis (amino-acid biosynthesis) in Glossina austeni.
